A KEGG organism pathway
Organism: Lactobacillus helsingborgensis (Prokaryotes > Bacteria > Bacilli > Lactobacillus)
Projected from a reference pathway through KEGG orthologs, so not all of it need apply to this organism.

## Reaction sequence 1
(1) Acetyl-CoA <=> Acetyl phosphate. Acetyl-CoA + Orthophosphate <=> CoA + Acetyl phosphate (R00230, EC 2.3.1.8). Catalysed by phosphate acetyltransferase: pta (DLD54_03330).
(2) Acetyl phosphate <=> Acetate. ATP + Acetate <=> ADP + Acetyl phosphate (R00315, EC 2.7.2.1). Catalysed by acetate kinase: DLD54_03515.

This pathway is Taurine and hypotaurine metabolism - Lactobacillus helsingborgensis.
KEGG pathway lhs00430
Class: Metabolism > Metabolism of other amino acids

## Modules complete in this genome
Phosphate acetyltransferase-acetate kinase pathway, acetyl-CoA => acetate (M00579)
